Pathway: Nonribosomal peptide structures - Bacillus amyloliquefaciens XH7
KEGG pathway bxh01054
Organism: Bacillus amyloliquefaciens XH7 (Prokaryotes > Bacteria > Bacilli > Bacillus)
Derived from the reference map by orthology, which does not show that the pathway is active here.
Class: Metabolism > Metabolism of terpenoids and polyketides

## Genes
  srfAA (BAXH7_00324): surfactin synthetase [K15654]
  srfAB (BAXH7_00325): surfactin synthetase [K15655]
  srfAC (BAXH7_00326): surfactin synthetase [K15656]
  bmyA (BAXH7_01618): bacillomycin [K15661]
  synthetase
  ituB (BAXH7_01619): iturin [K15662]
  ituC (BAXH7_01621): iturin [K15663]
